Organism: Zea mays
Source: MapMan bin assignment (MapMan store resource 537)

Genes assigned to this bin (2):
- LOC100216723 (Protein TIC 22-like chloroplastic)
- LOC100285408 (tic22)

MapMan bin: Protein translocation > chloroplast > inner envelope TIC translocation system > regulatory factor (Tic22)
Identifier: 23.1.3.6
Parent bin: Protein translocation > chloroplast > inner envelope TIC translocation system
